# beta-Lactam resistance - Candidatus Hydrogenosomobacter endosymbioticus
KEGG pathway hec01501
Organism: Candidatus Hydrogenosomobacter endosymbioticus (Prokaryotes > Bacteria > Alphaproteobacteria > Hydrogenosomobacter)
Derived from the reference map by orthology, which does not show that the pathway is active here.
Class: Human Diseases > Drug resistance: antimicrobial

Interactions and regulation (reference wiring, genes placed by orthology):
beta-Lactam antibiotics inhibits HYD_2810 [mrcA], HYD_3450 [ftsI] and the complex of HYD_3900 [acrB] + HYD_3910 [acrA] + HYD_2370 [tolC].
beta-Lactam antibiotics indirectly activates HYD_0130 [ampG].
HYD_0130 [ampG] indirectly activates HYD_0170 [nagZ].

Genes:
HYD_0130: integral membrane signal transducer protein [K08218]
HYD_0170: glycosyl hydrolase [K01207; EC 3.2.1.52]
HYD_3910: MexH family multidrug efflux RND transporter periplasmic adaptor subunit [K03585]
HYD_3900: acriflavin resistance protein [K18138]
HYD_2370: type I secretion protein TolC [K12340]
HYD_2810: penicillin-binding protein 1A [K05366; EC 2.4.99.28, 3.4.16.4]
HYD_3450: penicillin-binding protein [K03587; EC 3.4.16.4]
